Organism: Selaginella moellendorffii
Source: MapMan bin assignment (PLAZA 5.0)

Genes assigned to this bin (1):
- SMO117G0077

MapMan bin: Cellular respiration > oxidative phosphorylation > cytochrome c reductase complex > component QCR8
Identifier: 2.4.3.7
Parent bin: Cellular respiration > oxidative phosphorylation > cytochrome c reductase complex
